Glyoxylate and dicarboxylate metabolism - Erwinia pyri
KEGG pathway epi00630
Organism: Erwinia pyri (Prokaryotes > Bacteria > Enterobacteria > Erwinia)
Genes are placed on KEGG's reference pathway by orthology. The organism may not use every step.
Class: Metabolism > Carbohydrate metabolism

Glyoxylate cycle (module M00012, complete in this genome)
1. Acetyl-CoA + Oxaloacetate <=> Citrate. Citrate + CoA <=> Acetyl-CoA + H2O + Oxaloacetate (R00351, EC 2.3.3.1). Catalysed by citrate synthase: Q3V30_15030.
2. Citrate <=> cis-Aconitate. Citrate <=> cis-Aconitate + H2O (R01325, EC 4.2.1.3). Catalysed by aconitate hydratase 2 / 2-methylisocitrate dehydratase: acnB (Q3V30_17585); aconitate hydratase A / 2-methylisocitrate dehydratase: acnA (Q3V30_08715), acnA (Q3V30_11025).
3. cis-Aconitate <=> Isocitrate. Isocitrate <=> cis-Aconitate + H2O (R01900, EC 4.2.1.3). Catalysed by aconitate hydratase 2 / 2-methylisocitrate dehydratase: acnB; aconitate hydratase A / 2-methylisocitrate dehydratase: acnA.
4. Isocitrate => Glyoxylate. Isocitrate <=> Succinate + Glyoxylate (R00479, EC 4.1.3.1). Catalysed by isocitrate/methylisocitrate lyase: aceA (Q3V30_19780).
5. Acetyl-CoA + Glyoxylate <=> (S)-Malate. (S)-Malate + CoA <=> Acetyl-CoA + H2O + Glyoxylate (R00472, EC 2.3.3.9). Catalysed by malate synthase: aceB (Q3V30_19785).
6. (S)-Malate <=> Oxaloacetate. (S)-Malate + NAD+ <=> Oxaloacetate + NADH + H+ (R00342, EC 1.1.1.37). Catalysed by malate dehydrogenase: mdh (Q3V30_02435).

Further reactions
Acetyl-CoA => Acetoacetyl-CoA. 2 Acetyl-CoA <=> CoA + Acetoacetyl-CoA (R00238, EC 2.3.1.9). Catalysed by acetyl-CoA C-acetyltransferase: Q3V30_00450.
Acetoacetyl-CoA => (R)-3-Hydroxybutanoyl-CoA. (R)-3-Hydroxybutanoyl-CoA + NADP+ <=> Acetoacetyl-CoA + NADPH + H+ (R01977, EC 1.1.1.36). Catalysed by acetoacetyl-CoA reductase: phbB (Q3V30_08730).
2-Phosphoglycolate => Glycolate. 2-Phosphoglycolate + H2O <=> Glycolate + Orthophosphate (R01334, EC 3.1.3.18). Catalysed by phosphoglycolate phosphatase: Q3V30_01805, Q3V30_04890.
Hydrogen peroxide => Oxygen. 2 Hydrogen peroxide <=> Oxygen + 2 H2O (R00009, EC 1.11.1.6). Catalysed by catalase: katE (Q3V30_09085), Q3V30_18350.
Glycine => L-Serine. 5,10-Methylenetetrahydrofolate + Glycine + H2O <=> Tetrahydrofolate + L-Serine (R00945, EC 2.1.2.1). Catalysed by glycine hydroxymethyltransferase: glyA (Q3V30_05555).
Hydroxypyruvate => D-Glycerate. D-Glycerate + NAD+ <=> Hydroxypyruvate + NADH + H+ (R01388, EC 1.1.1.81). Catalysed by glyoxylate/hydroxypyruvate/2-ketogluconate reductase: ghrB (Q3V30_00085); glyoxylate/hydroxypyruvate reductase: ghrA (Q3V30_12500).
Hydroxypyruvate => D-Glycerate. D-Glycerate + NADP+ <=> Hydroxypyruvate + NADPH + H+ (R01392, EC 1.1.1.79, 1.1.1.81). Catalysed by glyoxylate/hydroxypyruvate/2-ketogluconate reductase: ghrB; glyoxylate/hydroxypyruvate reductase: ghrA.
Glycine => Ammonia. Glycine + Tetrahydrofolate + NAD+ <=> 5,10-Methylenetetrahydrofolate + Ammonia + CO2 + NADH + H+ (R01221, EC 1.4.1.27). Catalysed by glycine cleavage system P protein (glycine dehydrogenase): gcvP (Q3V30_04125); dihydrolipoyl dehydrogenase: lpdA (Q3V30_17610); glycine cleavage system T protein (aminomethyltransferase): gcvT (Q3V30_04115); glycine cleavage system H protein: gcvH (Q3V30_04120).
Oxalate => Formate. Oxalate <=> Formate + CO2 (R00522, EC 4.1.1.2). Catalysed by oxalate decarboxylase: Q3V30_16710.
Formate <=> CO2. Formate + NAD+ <=> H+ + CO2 + NADH (R00519, EC 1.17.1.9). Catalysed by formate dehydrogenase major subunit: fdhF (Q3V30_10150); formate dehydrogenase iron-sulfur subunit: fdxH (Q3V30_00140); formate dehydrogenase subunit gamma: fdoI (Q3V30_00135).
Glycolaldehyde <=> Glycolate. Glycolaldehyde + NAD+ + H2O <=> Glycolate + NADH + H+ (R01333, EC 1.2.1.21). Catalysed by lactaldehyde dehydrogenase / glycolaldehyde dehydrogenase: aldA (Q3V30_10585).
Glycolate <=> Glyoxylate. Glycolate + NADP+ <=> Glyoxylate + NADPH + H+ (R00465, EC 1.1.1.79). Catalysed by glyoxylate/hydroxypyruvate/2-ketogluconate reductase: ghrB; glyoxylate/hydroxypyruvate reductase: ghrA.
L-Glutamate => L-Glutamine. ATP + L-Glutamate + Ammonia <=> ADP + Orthophosphate + L-Glutamine (R00253, EC 6.3.1.2). Catalysed by glutamine synthetase: glnA (Q3V30_21115).
Hydroxypyruvate <=> 2-Hydroxy-3-oxopropanoate (R01394, EC 5.3.1.22). Catalysed by hydroxypyruvate isomerase: Q3V30_09985, Q3V30_18120.
D-Glycerate <=> 2-Hydroxy-3-oxopropanoate. D-Glycerate + NAD+ <=> 2-Hydroxy-3-oxopropanoate + NADH + H+ (R01745, EC 1.1.1.60). Catalysed by 2-hydroxy-3-oxopropionate reductase: garR (Q3V30_04615).
D-Glycerate <=> 2-Hydroxy-3-oxopropanoate. D-Glycerate + NADP+ <=> 2-Hydroxy-3-oxopropanoate + NADPH + H+ (R01747, EC 1.1.1.60). Catalysed by 2-hydroxy-3-oxopropionate reductase: garR.
D-Glycerate => 2-Phospho-D-glycerate. D-Glycerate + ATP <=> 2-Phospho-D-glycerate + ADP (R08572, EC 2.7.1.165). Catalysed by glycerate 2-kinase: Q3V30_04620.
Acetate => Acetyl-CoA. ATP + Acetate + CoA <=> AMP + Diphosphate + Acetyl-CoA (R00235, EC 6.2.1.1). Catalysed by acetyl-CoA synthetase: acs (Q3V30_19185).
4-Hydroxy-2-oxoglutarate <=> Pyruvate + Glyoxylate (R00470, EC 4.1.3.42). Catalysed by 2-dehydro-3-deoxyphosphogluconate aldolase / (4S)-4-hydroxy-2-oxoglutarate aldolase: Q3V30_11765, Q3V30_19770.
N-Formylderivatives => Formate. N-Formyl-L-glutamate + H2O <=> Formate + L-Glutamate (R00525, EC 3.5.1.68). Catalysed by N-formylglutamate deformylase: hutG (Q3V30_14455).
N-Formylderivatives => Formate. 10-Formyltetrahydrofolate + H2O <=> Formate + Tetrahydrofolate (R00944, EC 3.5.1.10). Catalysed by formyltetrahydrofolate deformylase: purU (Q3V30_11265).
Ethylene glycol <=> Glycolaldehyde. Ethylene glycol + NAD+ <=> Glycolaldehyde + NADH + H+ (R01781, EC 1.1.1.77). Catalysed by lactaldehyde reductase: fucO (Q3V30_03160).
meso-Tartaric acid <=> 2-Hydroxy-3-oxosuccinate. meso-Tartaric acid + NAD+ <=> 2-Hydroxy-3-oxosuccinate + NADH + H+ (R02545, EC 1.1.1.93). Catalysed by tartrate dehydrogenase/decarboxylase / D-malate dehydrogenase: Q3V30_03770.
(R,R)-Tartaric acid <=> 2-Hydroxy-3-oxosuccinate. (R,R)-Tartaric acid + NAD+ <=> 2-Hydroxy-3-oxosuccinate + NADH + H+ (R06180, EC 1.1.1.93). Catalysed by tartrate dehydrogenase/decarboxylase / D-malate dehydrogenase: Q3V30_03770.

Other genes on the map
Q3V30_03395: glyoxylate/hydroxypyruvate reductase
Q3V30_08095: glyoxylate/hydroxypyruvate reductase

Modules complete in this genome
Glyoxylate cycle (M00012)
Glycine cleavage system (M00621)
